# tRNA maturation pathway

Organism: Rattus rattus
Source: Rat Genome Database Pathway Ontology annotations
Evidence codes: ISO sequence orthology

Processing of the initial tRNA transcript, including splicing of intron-containing pre-tRNAs and multiple modifications to produce the mature tRNA molecule that is exported to the cytoplasm.

Genes annotated directly (17):
- Rpp38 (ribonuclease P/MRP subunit p38): ISO PMID:19931535
- Rpp25 (ribonuclease P and MRP subunit p25): ISO PMID:19931535
- Elac1 (elaC ribonuclease Z 1): ISO PMID:21572561
- Tsen54 (tRNA splicing endonuclease subunit 54): ISO PMID:25071838
- Tsen15 (tRNA splicing endonuclease subunit 15): ISO PMID:25071838
- Tsen34 (tRNA splicing endonuclease subunit 34): ISO PMID:25071838
- Tsen2 (tRNA splicing endonuclease subunit 2): ISO PMID:25071838
- Pop1 (POP1 ribonuclease P/MRP subunit): ISO PMID:19931535
- Clp1 (cleavage factor polyribonucleotide kinase subunit 1): ISO PMID:25071838
- Rpp14 (ribonuclease P/MRP subunit p14): ISO PMID:19931535
- Pop7 (POP7 ribonuclease P/MRP subunit): ISO PMID:19931535
- Ssb (small RNA binding exonuclease protection factor La): ISO PMID:21572561
- Rpp30 (ribonuclease P/MRP subunit p30): ISO PMID:19931535
- Rpp40 (ribonuclease P/MRP subunit p40): ISO PMID:19931535
- Pop5 (POP5 ribonuclease P/MRP subunit): ISO PMID:19931535
- Rtcb (RNA 2',3'-cyclic phosphate and 5'-OH ligase): ISO PMID:25071838
- Pop4 (POP4 ribonuclease P/MRP subunit): ISO PMID:19931535

Identifier: PW:0001573
Parent terms: is a RNA maturation pathway; part of RNA polymerase III transcription pathway
